L-arabinose degradation via L-ribulose in Rufibacter hautae

Class: Carbohydrate degradation. Proteins placed by automatic annotation (unreviewed entries).

Sub-pathway: D-xylulose 5-phosphate from L-arabinose (bacterial route)
Step 1 of 3: L-arabinose isomerase (EC 5.3.1.4). Genes: araA (FOA19_16945, A0A5B6TAJ5)
  beta-L-arabinopyranose = L-ribulose [RHEA:14821]
Step 2 of 3: ribulokinase (EC 2.7.1.16). Genes: FOA19_16935 (A0A5B6T849)
  L-ribulose + ATP = L-ribulose 5-phosphate + ADP + H(+) [RHEA:22072]
